Arginine biosynthesis in Gloeomargaritales cyanobacterium VI4D9

Genome GCA_022206215.1 (Cyanobacteriota); 10 of 12 orthologous groups present.

- ArgA, N-acetylglutamate synthase (COG1246; EC 2.3.1.1): LQF76_08370 (WAS04050.1, 158 aa)
  L-glutamate + acetyl-CoA = N-acetyl-L-glutamate + CoA + H(+)
- ArgJ, Glutamate N-acetyltransferase (ornithine transacetylase) (COG1364; EC 2.3.1.1;EC 2.3.1.35): LQF76_07960 (WAS03975.1, 402 aa)
  L-glutamate + acetyl-CoA = N-acetyl-L-glutamate + CoA + H(+); N(2)-acetyl-L-ornithine + L-glutamate = N-acetyl-L-glutamate + L-ornithine
- ArgB, N-acetylglutamate kinase (COG0548; EC 2.7.2.8): LQF76_06150 (WAS06459.1, 289 aa)
  N-acetyl-L-glutamate + ATP = N-acetyl-L-glutamyl 5-phosphate + ADP
- ArgC, N-acetyl-gamma-glutamylphosphate reductase (COG0002; EC 1.2.1.38): LQF76_06645 (WAS06554.1, 350 aa)
  N-acetyl-L-glutamate 5-semialdehyde + phosphate + NADP(+) = N-acetyl-L-glutamyl 5-phosphate + NADPH + H(+)
- ArgD, Acetylornithine aminotransferase (COG4992; EC 2.6.1.11;EC 2.6.1.17): LQF76_01075 (WAS05512.1, 401 aa)
  N(2)-acetyl-L-ornithine + 2-oxoglutarate = N-acetyl-L-glutamate 5-semialdehyde + L-glutamate; N-succinyl-(2S,6S)-2,6-diaminopimelate + 2-oxoglutarate = (S)-2-succinylamino-6-oxoheptanedioate + L-glutamate
- CarA, Carbamoylphosphate synthase small subunit (COG0505; EC 6.3.5.5): LQF76_13365 (WAS04986.1, 392 aa)
  hydrogencarbonate + L-glutamine + 2 ATP + H2O = carbamoyl phosphate + L-glutamate + 2 ADP + phosphate + 2 H(+)
- CarB, Carbamoylphosphate synthase large subunit (COG0458; EC 6.3.5.5): LQF76_14900 (WAS05275.1, 1082 aa)
  hydrogencarbonate + L-glutamine + 2 ATP + H2O = carbamoyl phosphate + L-glutamate + 2 ADP + phosphate + 2 H(+)
- ArgF, Ornithine carbamoyltransferase (COG0078; EC 2.1.3.3): LQF76_10520 (WAS04455.1, 307 aa)
  carbamoyl phosphate + L-ornithine = L-citrulline + phosphate + H(+)
- ArgG, Argininosuccinate synthase (COG0137; EC 6.3.4.5): LQF76_03320 (WAS05937.1, 416 aa)
  L-citrulline + L-aspartate + ATP = 2-(N(omega)-L-arginino)succinate + AMP + diphosphate + H(+)
- ArgH, Argininosuccinate lyase (COG0165; EC 4.3.2.1): LQF76_07790 (WAS03941.1, 456 aa)
  2-(N(omega)-L-arginino)succinate = fumarate + L-arginine
Not found in this genome: ArgD (COG0160), ArgE (COG0624)
